MapMan bin: Phytohormone action > abscisic acid > biosynthesis > neoxanthin synthase (ABA4)
Species: Quercus lobata
Database: MapMan bin assignment (PLAZA 5.0)
Identifier: 11.1.1.2
Parent bin: Phytohormone action > abscisic acid > biosynthesis

Genes assigned to this bin (1):
- QL02p051402
